# Virion - Flavivirus and Alphavirus - Castor canadensis (American beaver)
KEGG pathway ccan03264
Organism: Castor canadensis (American beaver) (Eukaryotes > Animals > Mammals > Rodents)
The steps and any description are KEGG's general ones. This genome's genes are matched to them by orthology.
Class: Genetic Information Processing > Information processing in viruses

Genes
  Tyro3 (109693127): tyrosine-protein kinase receptor TYRO3 [K05116; EC 2.7.10.1]
  109680042: CD209 antigen-like protein C [K06563]
  109680043: CD209 antigen-like protein C [K06563]
  109680045: CD209 antigen-like protein E [K06563]
  109703036: CD209 antigen-like protein C [K06563]
  109703037: CD209 antigen-like protein C [K06563]
  Phb1 (109691410): prohibitin [K17080]
  Havcr1 (109679286): hepatitis A virus cellular receptor 1 homolog [K20413]
  Mxra8 (109681148): matrix-remodeling-associated protein 8 isoform X1 [K24402]
